Lipoprotein biosynthesis (diacylglyceryl transfer) in Leptospira sarikeiensis

Class: Protein modification. Proteins placed by automatic annotation (unreviewed entries).

Member: phosphatidylglycerol--prolipoprotein diacylglyceryl transferase (EC 2.5.1.145). Genes: lgt (EHQ64_09975, A0A4R9KA82)
  L-cysteinyl-[prolipoprotein] + a 1,2-diacyl-sn-glycero-3-phospho-(1'-sn-glycerol) = an S-1,2-diacyl-sn-glyceryl-L-cysteinyl-[prolipoprotein] + sn-glycerol 1-phosphate + H(+) [RHEA:56712]
